Organism: Rattus norvegicus (translated from human by orthology)
Evidence: text mining, prediction, high-throughput screens or automatic expansion of pathway diagrams; not curated as such by hand

Text-mined or predicted regulation:
1. Transcription factors without a cited paper, each regulates transcription of [this gene product]: Tp53 [PAZAR, DoRothEA confidence D]

Target: A6I752
Identifier: A6I752